# Sptbn1
Organism: Mus musculus (translated from human by orthology)
Evidence: text mining, prediction, high-throughput screens or automatic expansion of pathway diagrams; not curated as such by hand
Identifier: Q62261
Protein name: Spectrin beta chain, non-erythrocytic 1

Text-mined or predicted regulation:
- Phosphorylation at Thr999 by Prkg1 [KEA; PMID 17570479]
- Phosphorylation at Ser2102 by Cdk2 [KEA; PMID 17570479]; Gsk3b [KEA; PMID 17570479]; Rps6ka3 [KEA; PMID 17570479]
- Phosphorylation at Ser2115 by Atm [KEA; PMID 17570479]; Prkdc [KEA; PMID 17570479]
- Phosphorylation at Ser2125 by Gsk3b [KEA; PMID 17570479]; Mapk14 [KEA; PMID 17570479]
- Phosphorylation at Ser2127 by Atm [KEA; PMID 17570479]; Prkdc [KEA; PMID 17570479]
- Phosphorylation at Ser2137 by Gsk3b [KEA; PMID 17570479]; Mapk14 [KEA; PMID 17570479]
- Phosphorylation at Ser2159 by Prkcb [KEA; PMID 17570479]; Rps6ka3 [KEA; PMID 17570479]
- Phosphorylation at Ser2163 by Cdk1 [KEA; PMID 17570479]; Gsk3b [KEA; PMID 17570479]
- Phosphorylation at Ser2164 by Cdk1 [KEA; PMID 17570479]; Gsk3b [KEA; PMID 17570479]
- Phosphorylation at Ser2168 by Cdk2 [KEA; PMID 17570479]; Gsk3b [KEA; PMID 17570479]; Mapk9 [KEA; PMID 17570479]